Pathway: Viral myocarditis - Dasypus novemcinctus (nine-banded armadillo)
KEGG pathway dnm05416
Organism: Dasypus novemcinctus (nine-banded armadillo) (Eukaryotes > Animals > Mammals > other Eutheria)
Genes are placed on KEGG's reference pathway by orthology. The organism may not use every step.
Class: Human Diseases > Cardiovascular disease

Myocarditis is a cardiac disease associated with inflammation and injury of the myocardium. It results from various etiologies, both noninfectious and infectious, but coxsackievirus B3 (CVB3) is still considered the dominant etiological agent. Myocarditis may be caused by direct cytopathic effects of virus, a pathologic immune response to persistent virus, or autoimmunity triggered by the viral infection. The virus enters the myocyte through internalization of the coxsackie-adenoviral receptor (CAR) and its coreceptor, decay-accelerating factor (DAF). Viral proteases cleave various proteins in the host cell. One example is viral protease 2A, which cleaves eukaryote initiation factor 4G (eIF4G) and the dystrophin protein, resulting in a complete shutdown of cap-dependent RNA translation and cytoskeletal destruction in infected cardiomyocytes, respectively. CVB3 also cleaves the member of the Bcl-2 family Bid, leading to apoptosis. CVB3 infection also induces the cleavage of cyclin D protein through a proteasome-dependent pathway, leading to the host cell-growth arrest. Viral infection and necrosis of myocytes may lead to the release of intracellular antigens, resulting in activation of self-reactive T cells. CVB infection is a significant cause of dilated cardiomyopathy (DCM) as well as myocarditis. Epidemiologically, myocarditis underlies a significant portion of patients with DCM.

[Interactions and regulation (reference wiring, genes placed by orthology)]
- LAMA2/LAMA1 binds DAG1.
- DAG1 binds DAG1.
- DAG1 binds DMD (missing interaction).
- DAG1 binds the complex of SGCD + SGCG/SGCZ + SGCB + SGCA/SGCE.
- DMD binds ACTG1 group (ACTG1, 101428967 [ACTB_G1], 101440550 [ACTB_G1], 101442163 [ACTB_G1], 101411761 [ACTB_G1]) (missing interaction).
- CD55 indirectly activates FYN and ABL1/ABL2.
- FYN activates CAV1 by phosphorylation.
- ABL1/ABL2 activates RAC1/RAC2/RAC3.
- SSPN binds the complex of SGCD + SGCG/SGCZ + SGCB + SGCA/SGCE.
- CAV3 binds NOS1.
- NOS1 binds the complex of SNTA1/SNTB2/SNTB1 + DTNA + DMD.
- CD40LG activates CD40.
- CD80/CD86 activates CD28.
- ICAM1 activates ITGAL/ITGB2.
- CASP8 activates BID.
- BID indirectly activates CYCS group (CYCS, 111763660 [CYC], 111764560 [CYC], 101433110 [CYC], 101442884 [CYC], 101413908 [CYC], 101416149 [CYC], 111759729 [CYC]).
- CYCS group activates CASP9.
- CASP9 activates CASP3.

[Genes]
- CXADR (101412792): coxsackievirus and adenovirus receptor [K06788]
- CD55 (101426939): complement decay-accelerating factor isoform X1 [K04006]
- FYN (101414233): tyrosine-protein kinase Fyn isoform X1 [K05703; EC 2.7.10.2]
- CAV1 (101436211): caveolin-1 [K06278]
- ABL1 (101425834): tyrosine-protein kinase ABL1 isoform X1 [K06619; EC 2.7.10.2]
- ABL2 (101437572): Abelson tyrosine-protein kinase 2 isoform X1 [K08887; EC 2.7.10.2]
- RAC1 (101421086): LOW QUALITY PROTEIN: ras-related C3 botulinum toxin substrate 1 [K04392]
- RAC2 (101443248): Ras-related C3 botulinum toxin substrate 2 [K07860]
- RAC3 (101414043): ras-related C3 botulinum toxin substrate 3 [K07861]
- SSPN (101413972): sarcospan [K22194]
- SGCA (101422155): alpha-sarcoglycan isoform X2 [K12565]
- SGCB (101411768): beta-sarcoglycan [K12566]
- SGCG (101435106): gamma-sarcoglycan isoform X2 [K12564]
- SGCD (101419388): delta-sarcoglycan [K12563]
- SGCE (101439372): epsilon-sarcoglycan isoform X4 [K27061]
- SGCZ (101441985): zeta-sarcoglycan isoform X1 [K27062]
- LAMA2 (101419977): laminin subunit alpha-2 [K05637]
- LAMA1 (101421444): LOW QUALITY PROTEIN: laminin subunit alpha-1 [K05637]
- DAG1 (101446907): dystroglycan [K06265]
- CAV3 (101430628): caveolin-3 [K12959]
- NOS1 (101411311): nitric oxide synthase, brain [K13240; EC 1.14.13.39]
- SNTA1 (101442933): alpha-1-syntrophin [K24063]
- SNTB2 (101416922): beta-2-syntrophin [K24064]
- SNTB1 (101437445): beta-1-syntrophin [K24064]
- DTNA (101426144): dystrobrevin alpha isoform X1 [K26998]
- DMD (101413298): LOW QUALITY PROTEIN: dystrophin [K10366]
- ACTG1 (101419023): actin, cytoplasmic 1 [K05692]
- 101428967: actin, cytoplasmic 1-like [K05692]
- 101440550: LOW QUALITY PROTEIN: actin, clone 302-like [K05692]
- 101442163: actin, clone 302-like [K05692]
- 101411761: actin, clone 302-like [K05692]
- EIF4G3 (101431800): eukaryotic translation initiation factor 4 gamma 3 [K03260]
- EIF4G2 (101420062): eukaryotic translation initiation factor 4 gamma 2 [K03260]
- EIF4G1 (101429381): eukaryotic translation initiation factor 4 gamma 1 isoform X1 [K03260]
- CCND1 (101420648): G1/S-specific cyclin-D1 [K04503]
- CASP8 (101432853): caspase-8 [K04398; EC 3.4.22.61]
- BID (101438266): BH3-interacting domain death agonist isoform X1 [K04726]
- 111763660: cytochrome c [K08738]
- 111764560: cytochrome c [K08738]
- CYCS (101413106): cytochrome c [K08738]
- 101433110: cytochrome c [K08738]
- 101442884: cytochrome c [K08738]
- 101413908: cytochrome c [K08738]
- 101416149: cytochrome c [K08738]
- 111759729: cytochrome c [K08738]
- CASP9 (101432519): caspase-9 [K04399; EC 3.4.22.62]
- CASP3 (101441936): caspase-3 isoform X1 [K02187; EC 3.4.22.56]
- MYH7 (101442595): LOW QUALITY PROTEIN: myosin-7 [K17751]
- 101427411: LOW QUALITY PROTEIN: myosin-6 [K17751]
- CD40LG (101426835): CD40 ligand [K03161]
- CD40 (101440382): tumor necrosis factor receptor superfamily member 5 [K03160]
- 101415145: MHC class II antigen [K06752]
- 101437028: MHC class II antigen [K06752]
- 101443412: MHC class II antigen [K06752]
- 101438478: MHC class II antigen [K06752]
- 101440773: MHC class II antigen [K06752]
- 101433781: MHC class II antigen [K06752]
- 101435501: MHC class II antigen [K06752]
- 101435917: MHC class II antigen [K06752]
- 101436345: MHC class II antigen [K06752]
- 101437751: MHC class II antigen [K06752]
- 101415573: MHC class II antigen [K06752]
- 101417015: MHC class II antigen [K06752]
- 101417743: MHC class II antigen [K06752]
- 101421271: MHC class II antigen [K06752]
- 101421706: MHC class II antigen [K06752]
- 101428513: MHC class I antigen [K06751]
- 101420800: MHC class I antigen [K06751]
- 101415823: MHC class I antigen [K06751]
- 101418741: MHC class I antigen [K06751]
- 101446223: MHC class I antigen [K06751]
- 101415391: MHC class I antigen [K06751]
- 101439136: MHC class I antigen [K06751]
- 101439564: MHC class I antigen [K06751]
- 101435448: MHC class I antigen [K06751]
- 111758663: MHC class I antigen [K06751]
- 101430252: MHC class I antigen [K06751]
- 101444704: MHC class I antigen [K06751]
- 101426756: MHC class I antigen [K06751]
- 101438484: MHC class I antigen [K06751]
- 101411165: MHC class I antigen [K06751]
- 101427038: MHC class I antigen [K06751]
- 101412608: MHC class I antigen [K06751]
- 101447227: MHC class I antigen [K06751]
- 101442840: MHC class I antigen [K06751]
- 101411454: MHC class I antigen [K06751]
- 101413764: MHC class I antigen [K06751]
- 101415824: MHC class I antigen [K06751]
- 105744147: MHC class I antigen [K06751]
- 101441690: MHC class I antigen [K06751]
- 101444673: MHC class I antigen [K06751]
- 101428809: MHC class I antigen [K06751]
- 101412139: MHC class I antigen [K06751]
- 101442557: MHC class I antigen [K06751]
- 101432742: MHC class I antigen [K06751]
- 101437850: MHC class I antigen [K06751]
- 101422560: MHC class I antigen [K06751]
- 101427325: MHC class I antigen [K06751]
- 101445227: MHC class I antigen [K06751]
- 101421532: MHC class I antigen [K06751]
- 101424781: MHC class I antigen [K06751]
- 101430113: MHC class I antigen [K06751]
- 101435675: MHC class I antigen [K06751]
- 101419419: MHC class I antigen [K06751]
- 101442251: MHC class I antigen [K06751]
- 101439095: MHC class I antigen [K06751]
- 101411831: MHC class I antigen [K06751]
- 101422917: MHC class I antigen [K06751]
- 101412902: MHC class I antigen [K06751]
- 101422259: MHC class I antigen [K06751]
- 101412468: MHC class I antigen [K06751]
- 101414493: MHC class I antigen [K06751]
- 101442691: MHC class I antigen [K06751]
- 101432034: MHC class I antigen [K06751]
- 101424334: MHC class I antigen [K06751]
- 101415212: MHC class I antigen [K06751]
- 101442654: MHC class I antigen [K06751]
- CD80 (101423192): T-lymphocyte activation antigen CD80 [K05412]
- CD86 (101412832): T-lymphocyte activation antigen CD86 isoform X1 [K05413]
- CD28 (101415501): T-cell-specific surface glycoprotein CD28 [K06470]
- PRF1 (101411103): perforin-1 [K07818]
- 101411550: perforin 1 [K07818]
- ITGAL (101429504): integrin alpha-L [K05718]
- ITGB2 (101436037): LOW QUALITY PROTEIN: integrin beta-2 [K06464]
- ICAM1 (101427372): intercellular adhesion molecule 1 [K06490]
- 101423469: putative V-set and immunoglobulin domain-containing-like protein IGHV4OR15-8 [K06856]

[Related pathways]
- Proteasome; Cell cycle; Apoptosis; Cardiac muscle contraction; ECM-receptor interaction; Antigen processing and presentation; T cell receptor signaling pathway; Dilated cardiomyopathy
